MapMan bin: Solute transport > primary active transport > P-type ATPase superfamily > P2 family
Species: Beta vulgaris
Database: MapMan bin assignment (PLAZA 5.0)
Identifier: 24.1.2.2
Parent bin: Solute transport > primary active transport > P-type ATPase superfamily
Child terms with annotated genes: Solute transport > primary active transport > P-type ATPase superfamily > P2 family > P2A-type calcium cation-transporting ATPase (ECA) (3); Solute transport > primary active transport > P-type ATPase superfamily > P2 family > P2B-type calcium cation-transporting ATPase (ACA) (10)

Solute transport > primary active transport > P-type ATPase superfamily > P2 family > P2A-type calcium cation-transporting ATPase (ECA) (3):
EL10Ac1g00225 EL10Ac7g15950 EL10Ac8g19856

Solute transport > primary active transport > P-type ATPase superfamily > P2 family > P2B-type calcium cation-transporting ATPase (ACA) (10):
EL10Ac1g02388, EL10Ac4g09131, EL10Ac5g10488, EL10Ac3g07132, EL10Ac6g15627, EL10Ac8g19206, EL10Ac7g18183, EL10Ac2g02889, EL10Ac8g19205, EL10Ac8g19204
